Organism: Hordeum vulgare
Source: MapMan bin assignment (PLAZA 5.0)

Genes assigned to this bin (2):
- Horvu_MOREX_4H01G441600
- Horvu_MOREX_7H01G190200

MapMan bin: Amino acid metabolism > biosynthesis > aspartate family > asparagine > omega-amidase
Identifier: 4.1.2.1.4
Parent bin: Amino acid metabolism > biosynthesis > aspartate family > asparagine
